Ectoine biosynthesis in Halarcobacter mediterraneus

Class: Amine and polyamine biosynthesis. Proteins placed by automatic annotation (unreviewed entries).

Sub-pathway: L-ectoine from L-aspartate 4-semialdehyde
Step 1 of 3: diaminobutyrate--2-oxoglutarate transaminase (EC 2.6.1.76). Genes: ectB (CP965_09665, A0A4Q1AYT7)
  L-2,4-diaminobutanoate + 2-oxoglutarate = L-aspartate 4-semialdehyde + L-glutamate [RHEA:11160]
Step 2 of 3: diaminobutyrate acetyltransferase (EC 2.3.1.178). Genes: ectA (CP965_09660, A0A4Q1AW04)
  L-2,4-diaminobutanoate + acetyl-CoA = (2S)-4-acetamido-2-aminobutanoate + CoA + H(+) [RHEA:16901]
Step 3 of 3: ectoine synthase (EC 4.2.1.108). Genes: ectC (CP965_09670, A0A4Q1AXD6)
  (2S)-4-acetamido-2-aminobutanoate = L-ectoine + H2O [RHEA:17281]
